Organism: Edaphobacillus lindanitolerans. Proteins placed by automatic annotation (unreviewed entries).

Sub-pathway: AMP from ADP
Step 1 of 1: adenylate kinase (EC 2.7.4.3). Genes: adk (SAMN05428946_2166, A0A1U7PPL8)
  AMP + ATP = 2 ADP [RHEA:12973]

Sub-pathway: AMP from adenine
Step 1 of 1: adenine phosphoribosyltransferase (EC 2.4.2.7). Genes: apt (SAMN05428946_1554, A0A1U7PPQ8)
  AMP + diphosphate = 5-phospho-alpha-D-ribose 1-diphosphate + adenine [RHEA:16609]

Pathway: AMP biosynthesis via salvage pathway (purine metabolism) in Edaphobacillus lindanitolerans.
